MapMan bin: External stimuli response > gravity > sensing and signalling > ubiquitin protein ligase (WAV3)
Species: Avicennia marina
Database: MapMan bin assignment (PLAZA 5.0)
Identifier: 26.3.1.6
Parent bin: External stimuli response > gravity > sensing and signalling

Genes assigned to this bin (3):
- MSTRG.15332
- MSTRG.23630
- MSTRG.24418
